A KEGG organism pathway
Organism: Anomalospiza imberbis (cuckoo-finch) (Eukaryotes > Animals > Birds > Passeriformes)
Genes are placed on KEGG's reference pathway by orthology. The organism may not use every step.
Only part of this genome's gene assignments is listed here.

Interactions and regulation (reference wiring, genes placed by orthology):
COL1A2 group (COL1A2, COL1A1, COL2A1, COL4A2, COL4A1, COL4A4, COL4A3, COL4A5, COL4A6, COL6A3, COL6A2, COL6A1, COL9A2, COL9A1, COL9A3) activates the complex of ITGB1 + ITGA1.
LAMC1 group (LAMC1, LAMB1, LAMA2, LAMA1, LAMA3, LAMA5, LAMA4, LAMB2, LAMB3, LAMB4, LAMC2, LAMC3, 137480767 [LAMB2]) activates the complex of ITGB1 + ITGA1.
COL1A2 group activates the complex of ITGA2 + ITGB1.
LAMC1 group activates the complex of ITGA2 + ITGB1.
FN1 activates the complex of ITGA8 + ITGB1.
VTN activates the complex of ITGA8 + ITGB1.
TNR/TNC activates the complex of ITGA8 + ITGB1.
The complex of NPNT + FREM1/FREM2 + FRAS1 activates the complex of ITGA8 + ITGB1.
VTN activates the complex of ITGAV + ITGB3.
FN1 activates the complex of ITGAV + ITGB3.
VWF activates the complex of ITGAV + ITGB3.
SPP1 activates the complex of ITGAV + ITGB3.
IBSP activates the complex of ITGAV + ITGB3.
DMP1 activates the complex of ITGAV + ITGB3.
COL1A2 group activates SDC1/SDC4.
FN1 activates SDC1/SDC4.
CHAD activates the complex of ITGA2 + ITGB1.
LAMC1 group activates the complex of ITGA3 + ITGB1.
RELN activates the complex of ITGA3 + ITGB1.
THBS1/THBS3 activates the complex of ITGA3 + ITGB1.
COL1A2 group activates the complex of ITGA3 + ITGB1.
TNR/TNC activates the complex of ITGA9 + ITGB1.
SPP1 activates the complex of ITGA9 + ITGB1.
COL1A2 group activates the complex of ITGA9 + ITGB1.
LAMC1 group activates the complex of ITGA9 + ITGB1.
TNR/TNC activates the complex of ITGAV + ITGB3.
THBS1/THBS3 activates the complex of ITGAV + ITGB3.
VTN activates the complex of ITGA2B + ITGB3.
FN1 activates the complex of ITGA2B + ITGB3.
VWF activates the complex of ITGA2B + ITGB3.
THBS1/THBS3 activates the complex of ITGA2B + ITGB3.
THBS1/THBS3 activates SDC1/SDC4.
TNR/TNC activates SDC1/SDC4.
LAMC1 group activates SV2A/SV2C/SV2B.
FN1 activates the complex of ITGA3 + ITGB1.
FN1 activates the complex of ITGA4 + ITGB1.
SPP1 activates the complex of ITGA4 + ITGB1.
COL1A2 group activates the complex of ITGA10 + ITGB1.
COL1A2 group activates the complex of ITGA11 + ITGB1.
FN1 activates the complex of ITGAV + ITGB1.
VTN activates the complex of ITGAV + ITGB5.
IBSP activates the complex of ITGAV + ITGB5.
SPP1 activates the complex of ITGAV + ITGB5.
FN1 activates the complex of ITGB6 + ITGAV.
THBS1/THBS3 activates CD36.
VWF activates the complex of GP9 + GP1BB + 137463185 [GP1BA] + LRRC15/GP5.
FN1 activates the complex of ITGA5 + ITGB1.
LAMC1 group activates the complex of ITGA6 + ITGB1.
SPP1 activates the complex of ITGAV + ITGB1.
VTN activates the complex of ITGAV + ITGB1.
TNR/TNC activates the complex of ITGB6 + ITGAV.
COL1A2 group activates the complex of ITGB8 + ITGAV.
FN1 activates the complex of ITGB8 + ITGAV.
LAMC1 group activates the complex of ITGB8 + ITGAV.
THBS1/THBS3 activates CD47.
LAMC1 group activates ITGB1.
FN1 activates ITGA4.
VTN activates the complex of ITGB8 + ITGAV.
LAMC1 group activates the complex of ITGB4 + ITGA6.
HMMR is linked to Hyaluronic acid via Hyaluronic acid.

Genes:
VWF (137474207): von Willebrand factor [K03900]
THBS3 (137463787): thrombospondin-3 [K04659]
LAMC1 (137479210): laminin, gamma 1 [K05635]
LAMB1 (137473928): laminin, beta 1 [K05636]
LAMA2 (137470783): laminin, alpha 1/2 [K05637]
LAMA1 (137475014): laminin, alpha 1/2 [K05637]
FN1 (137477456): fibronectin 1 [K05717]
ITGB1 (137462664): integrin beta 1 [K05719]
COL1A2 (137486002): collagen type I alpha [K06236]
COL1A1 (137486489): collagen type I alpha [K06236]
COL4A2 (137468414): collagen type IV alpha [K06237]
COL4A1 (137468415): collagen type IV alpha [K06237]
COL4A4 (137480049): collagen type IV alpha [K06237]
COL4A3 (137480051): collagen type IV alpha [K06237]
COL4A5 (137482525): collagen type IV alpha [K06237]
COL4A6 (137482526): collagen type IV alpha [K06237]
COL6A3 (137477479): collagen type VI alpha [K06238]
COL6A2 (137477526): collagen type VI alpha [K06238]
COL6A1 (137477527): collagen type VI alpha [K06238]
LAMA3 (137474237): laminin, alpha 3/5 [K06240]
LAMA5 (137484243): laminin, alpha 3/5 [K06240]
LAMA4 (137470687): laminin, alpha 4 [K06241]
137480767: laminin, beta 2 [K06243]
LAMB2 (137480768): laminin, beta 2 [K06243]
LAMB3 (137462850): laminin, beta 3 [K06244]
LAMB4 (137473762): laminin, beta 4 [K06245]
LAMC2 (137479211): laminin, gamma 2 [K06246]
LAMC3 (137486175): laminin, gamma 3 [K06247]
CHAD (137485211): chondroadherin [K06248]
RELN (137473729): reelin [K06249; EC 3.4.21.-]
SPP1 (137472719): secreted phosphoprotein 1 [K06250]
VTN (137485754): vitronectin [K06251]
TNR (137479154): tenascin [K06252]
TNC (137486302): tenascin [K06252]
IBSP (137472728): integrin binding sialoprotein [K06253]
HSPG2 (137461959): basement membrane-specific heparan sulfate proteoglycan core protein [K06255]
SDC1 (137470248): syndecan 1 [K06257]
SV2A (137463637): MFS transporter, VNT family, synaptic vesicle glycoprotein 2 [K06258]
SV2C (137465110): MFS transporter, VNT family, synaptic vesicle glycoprotein 2 [K06258]
SV2B (137481790): MFS transporter, VNT family, synaptic vesicle glycoprotein 2 [K06258]
CD36 (137473697): CD36 antigen [K06259]
LRRC15 (137479618): platelet glycoprotein V [K06260]
GP5 (137479954): platelet glycoprotein V [K06260]
137463185: platelet glycoprotein Ib alpha chain [K06261]
GP1BB (137484731): platelet glycoprotein Ib beta chain [K06262]
GP9 (137480452): platelet glycoprotein IX [K06263]
CD47 (137468801): CD47 antigen (Rh-related antigen, integrin-associated signal transducer) [K06266]
HMMR (137482956): hyaluronan-mediated motility receptor [K06267]
ITGA2B (137486907): integrin alpha 2B [K06476]
ITGA1 (137465292): integrin alpha 1 [K06480]
ITGA2 (137465290): integrin alpha 2 [K06481]
ITGA3 (137486497): integrin alpha 3 [K06482]
ITGA4 (137477221): integrin alpha 4 [K06483]
ITGA5 (137486612): integrin alpha 5 [K06484]
ITGA6 (137477146): integrin alpha 6 [K06485]
ITGAV (137477409): integrin alpha V [K06487]
ITGB3 (137486886): integrin beta 3 [K06493]
ITGB4 (137485157): integrin beta 4 [K06525]
ITGA8 (137486640): integrin alpha 8 [K06584]
ITGA9 (137480186): integrin alpha 9 [K06585]
ITGA10 (137463695): integrin alpha 10 [K06586]
ITGA11 (137481659): integrin alpha 11 [K06587]
ITGB5 (137476905): integrin beta 5 [K06588]
ITGB6 (137477059): integrin beta 6 [K06589]
ITGB8 (137485052): integrin beta 8 [K06591]
NPNT (137472390): nephronectin [K06824]
COL9A2 (137462364): collagen type IX alpha [K08131]
COL9A1 (137470431): collagen type IX alpha [K08131]
COL9A3 (137484224): collagen type IX alpha [K08131]
SDC4 (137484029): syndecan 4 [K16338]
THBS1 (137475630): thrombospondin 1 [K16857]
COL2A1 (137487099): collagen type II alpha [K19719]
DMP1 (137472731): dentin matrix acidic phosphoprotein 1 [K23328]
FRAS1 (137473328): extracelluar matrix protein FRAS1 [K23379]
FREM1 (137464389): FRAS1-related extracelluar matrix protein 1/2 [K23380]
FREM2 (137469379): FRAS1-related extracelluar matrix protein 1/2 [K23380]

Name of this pathway: ECM-receptor interaction - Anomalospiza imberbis (cuckoo-finch)
KEGG pathway aib04512
Class: Environmental Information Processing > Signaling molecules and interaction
